Organism: Mus musculus (translated from human by orthology)

Regulation collected from pathway and interaction resources:
E2f4 (Transcription factor E2F4) regulates transcription of [this gene product] [HTRIdb; PMID 17531812]

Target: Cdadc1
Identifier: G3UW39